A KEGG organism pathway
Organism: Gracilibacillus caseinilyticus (Prokaryotes > Bacteria > Bacilli > Gracilibacillus)
Derived from the reference map by orthology, which does not show that the pathway is active here.

## Reactions
* L-Formylkynurenine => L-Kynurenine. L-Formylkynurenine + H2O <=> Formate + L-Kynurenine (R01959, EC 3.5.1.9). Catalysed by arylformamidase: MUN88_01710.
* 3-Hydroxyanthranilate => Cinnavalininate. 2 3-Hydroxyanthranilate + 4 Oxygen <=> Cinnavalininate + 2 Superoxide + 2 Hydrogen peroxide + 2 H+ (R02670, EC 1.11.1.6). Catalysed by catalase: MUN88_03450, MUN88_07620, MUN88_09750, MUN88_21330.
* Indole-3-acetaldehyde => Indole-3-acetate. Indole-3-acetaldehyde + NAD+ + H2O <=> Indole-3-acetate + NADH + H+ (R02678, EC 1.2.1.3). Catalysed by aldehyde dehydrogenase (NAD+): MUN88_10580, MUN88_18845.
* (Indol-3-yl)acetamide => Indole-3-acetate. (Indol-3-yl)acetamide + H2O <=> Indole-3-acetate + Ammonia (R03096, EC 3.5.1.4). Catalysed by amidase: MUN88_03710, MUN88_04085.
* Formylanthranilate => Anthranilate. Formylanthranilate + H2O <=> Formate + Anthranilate (R00988, EC 3.5.1.9). Catalysed by arylformamidase: MUN88_01710.
* 2-Oxoadipate => Glutaryl-CoA. 2-Oxoadipate + CoA + NAD+ <=> Glutaryl-CoA + CO2 + NADH + H+ (R01933, EC 1.2.1.-). Catalysed by dihydrolipoyl dehydrogenase: lpdA (MUN88_04355), lpdA (MUN88_15750), lpdA (MUN88_18415); 2-oxoglutarate dehydrogenase E2 component (dihydrolipoamide succinyltransferase): odhB (MUN88_11530).
* Acetoacetyl-CoA => Acetyl-CoA. 2 Acetyl-CoA <=> CoA + Acetoacetyl-CoA (R00238, EC 2.3.1.9). Catalysed by acetyl-CoA C-acetyltransferase: MUN88_01890, MUN88_10345.
* 5-Hydroxy-N-formylkynurenine => 5-Hydroxykynurenine. 5-Hydroxy-N-formylkynurenine + H2O <=> 5-Hydroxykynurenine + Formate (R04911, EC 3.5.1.9). Catalysed by arylformamidase: MUN88_01710.
* 5-Hydroxyindoleacetaldehyde => 5-Hydroxyindoleacetate. 5-Hydroxyindoleacetaldehyde + NAD+ + H2O <=> 5-Hydroxyindoleacetate + H+ + NADH (R04903, EC 1.2.1.3). Catalysed by aldehyde dehydrogenase (NAD+): MUN88_10580, MUN88_18845.
* Melatonin => 6-Hydroxymelatonin. Melatonin + [Reduced NADPH---hemoprotein reductase] + Oxygen <=> 6-Hydroxymelatonin + [Oxidized NADPH---hemoprotein reductase] + H2O (R03629, EC 1.14.14.1). Catalysed by cytochrome P450 / NADPH-cytochrome P450 reductase: MUN88_12310.

The pathway described above: Tryptophan metabolism - Gracilibacillus caseinilyticus
KEGG pathway gcs00380
Class: Metabolism > Amino acid metabolism
